Organism: Celeribacter neptunius. Proteins placed by automatic annotation (unreviewed entries).

Sub-pathway: XMP from IMP
Step 1 of 1: IMP dehydrogenase (EC 1.1.1.205). Genes: guaB (SAMN04487991_1108, A0A1I3LQG6)
  IMP + NAD(+) + H2O = XMP + NADH + H(+) [RHEA:11708]

Pathway: XMP biosynthesis via de novo pathway (purine metabolism) in Celeribacter neptunius.
